One subsystem of 1816691.3 (emmamglass/ProbioticsAndWomensHealth), a genome-scale metabolic model of Cohnella massiliensis: 4 reactions and 4 genes.
The model file names no subsystems; reactions are grouped by the subsystem or pathway that their identifiers have in BiGG, VMH, KEGG or MetaCyc, so a group may be only a fragment of its pathway.
The model names genes by KEGG entries, such as bbe:BBR47_08010. These are probably homologs, not this organism's own genes.

reaction | equation | compartment | EC | gene rule | PMID
2-phenyl-1,3-propanediol monocarbamate:NAD+ oxidoreductase | 2-Phenyl-1,3-propanediol monocarbamate + NAD <-> 3-Carbamoyl-2-phenylpropionaldehyde + NADH + H+ | cytosol | 1.1.1.1 | bbe:BBR47_08010 or reh:H16_B1699 or hya:HY04AAS1_1631 | -
4-hydroxy-5-phenyltetrahydro-1,3-oxazin-2-one:NAD+ oxidoreductase | 4-Hydroxy-5-phenyltetrahydro-1,3-oxazin-2-one + NAD -> 5-Phenyl-1,3-oxazinane-2,4-dione + NADH + H+ | cytosol | 1.1.1.1 | bbe:BBR47_08010 or reh:H16_B1699 or hya:HY04AAS1_1631 | -
alcophosphamide:NAD+ oxidoreductase | Aldophosphamide + NADH + H+ <-> Alcophosphamide + NAD | cytosol | 1.1.1.1 | bbe:BBR47_08010 or reh:H16_B1699 or hya:HY04AAS1_1631 | -
4-Glutathionyl Cyclophosphamide Hydrolase | GSH + Aldophosphamide <-> 4-Glutathionyl cyclophosphamide + H2O | cytosol | 2.5.1.18 | abs:AZOBR_p1130155 | -

Subsystem: Drug metabolism - cytochrome P450